Organism: Zea mays Ki3
Source: MaizeGDB_E2P2_Ki3 E2P2 pathway table (computationally predicted pathway/genome database)

Reaction steps:
1. a (1→4)-β-D-xylan + n H2O => n (1->4)-β-D-xylan oligosaccharide (EC 3.2.1.8)
   enzyme: endo-1,4-beta-xylanase, encoded by Zm00029ab008180, Zm00029ab010710, Zm00029ab027980, Zm00029ab128840, Zm00029ab128930, Zm00029ab224940, Zm00029ab251530, Zm00029ab321230, Zm00029ab417810, Zm00029ab417820, Zm00029ab439220
2. a (1->4)-β-D-xylan oligosaccharide + n H2O => n β-D-xylopyranose (EC 3.2.1.37)
   enzyme: xylan 1,4-beta-xylosidase, encoded by Zm00029ab077230, Zm00029ab103190, Zm00029ab118930, Zm00029ab129310, Zm00029ab171060, Zm00029ab205920, Zm00029ab205930, Zm00029ab265700, Zm00029ab278060, Zm00029ab329550, Zm00029ab354690, Zm00029ab405030, Zm00029ab450810

Genes (24): Zm00029ab008180, Zm00029ab010710, Zm00029ab027980, Zm00029ab128840, Zm00029ab128930, Zm00029ab224940, Zm00029ab251530, Zm00029ab321230, Zm00029ab417810, Zm00029ab417820, Zm00029ab439220, Zm00029ab077230, Zm00029ab103190, Zm00029ab118930, Zm00029ab129310, Zm00029ab171060, Zm00029ab205920, Zm00029ab205930, Zm00029ab265700, Zm00029ab278060, Zm00029ab329550, Zm00029ab354690, Zm00029ab405030, Zm00029ab450810

Pathway name: (1,4)-β-D-xylan degradation

Identifier: PWY-6717
Pathway class: Glycan Degradation; Xylan Degradation
Evidence in the reference record: computational

Summary (from the reference record of this pathway):
Xylan is found in the cell walls of plants and some green and red algae, and is the major constituent of hemicellulose. By far the more common type of xylan is a (1→4)-β-D-xylan, a linear polymer of β-D-xylopyranose residues linked by (1→4) glycosidic bonds. This polysaccharide backbone is often decorated by additional sugars, forming complex polymers such as arabinoxylan and glucuronoxylan. Arabinoxylans have been identified in wheat, rye, barley, oat, rice, sorghum, as well as in some other plants: pangola grass, bamboo shoots and rye grass. Glucuronoxylans and glucuronoarabinoxylans are located mainly in the secondary wall and function as an adhesive by forming covalent and non-covalent bonds with lignin, cellulose and other polymers essential to the integrity of the cell wall. Angiosperm (hardwood) glucuronoxylans also have a high rate of substitution (70–80%) by acetyl groups, at position 2 and/or 3 of the β-D-xylopyranosyl The degradation of cell wall is immensely important in industrial production as a supplement in animal feed, food and beverages, textiles, bleaching and production of biofuels. The main enzymes involved in xylan degradation are the xylanases. These enzymes are produced mainly by microorganisms that break down plant cell walls, but are also present in marine algae, protozoans, crustaceans, insects, snails and seeds of land plants [PMID 9118232]. The principle source of xylanases for the industry are filamentous fungi, since they secrete these enzymes into the medium and their xylanase levels are very high [PMID 15944805]. In recent years there has been a focus on xylanases from extremophiles that can withstand high temperatures and extreme pH found during industrial processes [PMID 21120468]. Due to the complex structure of xylan polymers, degradation requires a number of different types of enzymes working in tandem. These include endoxylanases (EC 3.2.1.8, endo-1,4-β-xylanase; EC 3.2.1.136, glucuronoarabinoxylan endo-1,4-β-xylanase), β-xylosidases (EC 3.2.1.156, oligosaccharide reducing-end xylanase; EC 3.2.1.37, xylan 1,4-β-xylosidase), ferulate esterases (EC 3.1.1.73), acetylxylan esterases (EC 3.1.1.72), α-glucuronidases (EC 3.2.1.139), arabinases (EC 3.2.1.99 and arabinofuranosidases (EC 3.2.1.55).
